Pathway: Taurine and hypotaurine metabolism - Corynebacterium hesseae
KEGG pathway ches00430
Organism: Corynebacterium hesseae (Prokaryotes > Bacteria > Actinomycetota > Corynebacterium)
The steps and any description are KEGG's general ones. This genome's genes are matched to them by orthology.
Only part of this genome's gene assignments is listed here.
Class: Metabolism > Metabolism of other amino acids

Reactions
Acetyl-CoA <=> Acetyl phosphate. Acetyl-CoA + Orthophosphate <=> CoA + Acetyl phosphate (R00230, EC 2.3.1.8). Catalysed by phosphate acetyltransferase: pta (R3O64_11450).
L-Alanine <=> Pyruvate. L-Alanine + NAD+ + H2O <=> Pyruvate + Ammonia + NADH + H+ (R00396, EC 1.4.1.1). Catalysed by alanine dehydrogenase: ald (R3O64_10240).

Modules complete in this genome
Phosphate acetyltransferase-acetate kinase pathway, acetyl-CoA => acetate (M00579)
